Pathway: One carbon pool by folate - Laceyella sacchari
KEGG pathway lfb00670
Organism: Laceyella sacchari (Prokaryotes > Bacteria > Bacilli > Laceyella)
Genes are placed on KEGG's reference pathway by orthology. The organism may not use every step.
Class: Metabolism > Metabolism of cofactors and vitamins

C1-unit interconversion, prokaryotes (module M00140, partly present)
1) Tetrahydrofolate <=> 5,10-Methylenetetrahydrofolate. 5,10-Methylenetetrahydrofolate + Glycine + H2O <=> Tetrahydrofolate + L-Serine (R00945, EC 2.1.2.1). Catalysed by glycine hydroxymethyltransferase: C1X05_16190.
2) 5,10-Methylenetetrahydrofolate <=> 5,10-Methenyltetrahydrofolate. 5,10-Methylenetetrahydrofolate + NADP+ <=> 5,10-Methenyltetrahydrofolate + NADPH (R01220, EC 1.5.1.5). Catalysed by methylenetetrahydrofolate dehydrogenase (NADP+) / methenyltetrahydrofolate cyclohydrolase: C1X05_06615.
3) 5,10-Methenyltetrahydrofolate <=> 10-Formyltetrahydrofolate. 5,10-Methenyltetrahydrofolate + H2O <=> 10-Formyltetrahydrofolate + H+ (R01655, EC 3.5.4.9). Catalysed by methylenetetrahydrofolate dehydrogenase (NADP+) / methenyltetrahydrofolate cyclohydrolase: C1X05_06615.
4) 10-Formyltetrahydrofolate <=> Tetrahydrofolate. Reaction R00943. No gene is listed for this step.

Further reactions
  5-Methyltetrahydrofolate <=> Tetrahydrofolate. 5-Methyltetrahydrofolate + L-Homocysteine <=> Tetrahydrofolate + L-Methionine (R00946, EC 2.1.1.13). Catalysed by 5-methyltetrahydrofolate--homocysteine methyltransferase: metH (C1X05_14350); methionine synthase / methylenetetrahydrofolate reductase (NADH): C1X05_14345.
  Tetrahydrofolate <=> 5,10-Methylenetetrahydrofolate. [Protein]-S8-aminomethyldihydrolipoyllysine + Tetrahydrofolate <=> Dihydrolipoylprotein + 5,10-Methylenetetrahydrofolate + Ammonia (R04125, EC 2.1.2.10). Catalysed by glycine cleavage system T protein (aminomethyltransferase): gcvT (C1X05_06400).
  Dihydrofolate <=> Tetrahydrofolate. Tetrahydrofolate + NAD+ <=> Dihydrofolate + NADH + H+ (R00936, EC 1.5.1.3). Catalysed by dihydrofolate reductase: C1X05_09695.
  Dihydrofolate <=> Tetrahydrofolate. Tetrahydrofolate + NADP+ <=> Dihydrofolate + NADPH + H+ (R00939, EC 1.5.1.3). Catalysed by dihydrofolate reductase: C1X05_09695.
  5,10-Methylenetetrahydrofolate => 5-Methyltetrahydrofolate. 5-Methyltetrahydrofolate + NAD+ <=> 5,10-Methylenetetrahydrofolate + NADH + H+ (R07168, EC 1.5.1.54). Catalysed by methionine synthase / methylenetetrahydrofolate reductase (NADH): C1X05_14345.
  5,10-Methenyltetrahydrofolate => Folinic acid. Folinic acid <=> 5,10-Methenyltetrahydrofolate + H2O (R02300, EC 2.1.2.10). Catalysed by glycine cleavage system T protein (aminomethyltransferase): gcvT.
  Folinic acid => 5,10-Methenyltetrahydrofolate. ATP + Folinic acid + H+ <=> ADP + Orthophosphate + 5,10-Methenyltetrahydrofolate (R02301, EC 6.3.3.2). Catalysed by 5-formyltetrahydrofolate cyclo-ligase: C1X05_01935.
  5,10-Methenyltetrahydrofolate => Tetrahydrofolate. 5'-Phosphoribosylglycinamide + 5,10-Methenyltetrahydrofolate + H2O <=> 5'-Phosphoribosyl-N-formylglycinamide + Tetrahydrofolate (R04326, EC 2.1.2.2). Catalysed by phosphoribosylglycinamide formyltransferase 1: C1X05_02135.
  10-Formyltetrahydrofolate => Tetrahydrofolate. L-Methionyl-tRNA + 10-Formyltetrahydrofolate <=> Tetrahydrofolate + N-Formylmethionyl-tRNA (R03940, EC 2.1.2.9). Catalysed by methionyl-tRNA formyltransferase: C1X05_11035.
  10-Formyltetrahydrofolate <=> Tetrahydrofolate. 10-Formyltetrahydrofolate + 5'-Phosphoribosylglycinamide <=> Tetrahydrofolate + 5'-Phosphoribosyl-N-formylglycinamide (R04325, EC 2.1.2.2). Catalysed by phosphoribosylglycinamide formyltransferase 1: C1X05_02135.
  10-Formyltetrahydrofolate <=> Tetrahydrofolate. 10-Formyltetrahydrofolate + 1-(5'-Phosphoribosyl)-5-amino-4-imidazolecarboxamide <=> Tetrahydrofolate + 1-(5'-Phosphoribosyl)-5-formamido-4-imidazolecarboxamide (R04560, EC 2.1.2.3). Catalysed by phosphoribosylaminoimidazolecarboxamide formyltransferase / IMP cyclohydrolase: purH (C1X05_02140).
  Folate => Tetrahydrofolate. Tetrahydrofolate + 2 NAD+ <=> Folate + 2 NADH + 2 H+ (R00937, EC 1.5.1.3). Catalysed by dihydrofolate reductase: C1X05_09695.
  Folate => Tetrahydrofolate. Tetrahydrofolate + 2 NADP+ <=> Folate + 2 NADPH + 2 H+ (R00940, EC 1.5.1.3). Catalysed by dihydrofolate reductase: C1X05_09695.
  Folate <=> Dihydrofolate. Dihydrofolate + NAD+ <=> Folate + NADH + H+ (R02235, EC 1.5.1.3). Catalysed by dihydrofolate reductase: C1X05_09695.
  Folate <=> Dihydrofolate. Dihydrofolate + NADP+ <=> Folate + NADPH + H+ (R02236, EC 1.5.1.3). Catalysed by dihydrofolate reductase: C1X05_09695.

Modules complete in this genome
  Glycine cleavage system (M00621)
